Organism: Methylovorus glucosotrophus SIP3-4. Proteins placed by automatic annotation (unreviewed entries).

Sub-pathway: isopentenyl diphosphate from 1-deoxy-D-xylulose 5-phosphate
Step 1 of 6: 1-deoxy-D-xylulose-5-phosphate reductoisomerase (EC 1.1.1.267). Genes: dxr (Msip34_1405, C6XDM5)
  2-C-methyl-D-erythritol 4-phosphate + NADP(+) = 1-deoxy-D-xylulose 5-phosphate + NADPH + H(+) [RHEA:13717]
Step 2 of 6: 2-C-methyl-D-erythritol 4-phosphate cytidylyltransferase (EC 2.7.7.60). Genes: ispD (Msip34_1182, C6XD04)
  2-C-methyl-D-erythritol 4-phosphate + CTP + H(+) = 4-CDP-2-C-methyl-D-erythritol + diphosphate [RHEA:13429]
Step 3 of 6: 4-(cytidine 5'-diphospho)-2-C-methyl-D-erythritol kinase (EC 2.7.1.148). Genes: ispE (Msip34_2010, C6X7S5)
  4-CDP-2-C-methyl-D-erythritol + ATP = 4-CDP-2-C-methyl-D-erythritol 2-phosphate + ADP + H(+) [RHEA:18437]
Step 4 of 6: 2-C-methyl-D-erythritol 2,4-cyclodiphosphate synthase (EC 4.6.1.12). Genes: ispF (Msip34_1183, C6XD05)
  4-CDP-2-C-methyl-D-erythritol 2-phosphate = 2-C-methyl-D-erythritol 2,4-cyclic diphosphate + CMP [RHEA:23864]
Step 5 of 6: (E)-4-hydroxy-3-methylbut-2-enyl-diphosphate synthase (flavodoxin) (EC 1.17.7.3). Genes: ispG (Msip34_1716, C6XEI6)
  (2E)-4-hydroxy-3-methylbut-2-enyl diphosphate + oxidized [flavodoxin] + H2O + 2 H(+) = 2-C-methyl-D-erythritol 2,4-cyclic diphosphate + reduced [flavodoxin] [RHEA:43604]
Step 6 of 6: 4-hydroxy-3-methylbut-2-enyl diphosphate reductase (EC 1.17.7.4). Genes: ispH (Msip34_2604, C6XB71)
  dimethylallyl diphosphate + 2 oxidized [2Fe-2S]-[ferredoxin] + H2O = (2E)-4-hydroxy-3-methylbut-2-enyl diphosphate + 2 reduced [2Fe-2S]-[ferredoxin] + 2 H(+) [RHEA:24825]
  isopentenyl diphosphate + 2 oxidized [2Fe-2S]-[ferredoxin] + H2O = (2E)-4-hydroxy-3-methylbut-2-enyl diphosphate + 2 reduced [2Fe-2S]-[ferredoxin] + 2 H(+) [RHEA:24488]

Pathway: isopentenyl diphosphate biosynthesis via DXP pathway (isoprenoid biosynthesis) in Methylovorus glucosotrophus SIP3-4.
